Cysteine and methionine metabolism - Parabacteroides sp. CT06
KEGG pathway parc00270
Organism: Parabacteroides sp. CT06 (Prokaryotes > Bacteria > Bacteroidota > Parabacteroides)
Genes are placed on KEGG's reference pathway by orthology. The organism may not use every step.
Class: Metabolism > Amino acid metabolism

Cysteine and methionine are sulfur-containing amino acids. Cysteine is synthesized from serine through different pathways in different organism groups. In bacteria and plants, cysteine is converted from serine (via acetylserine) by transfer of hydrogen sulfide. In animals, methionine-derived homocysteine is used as sulfur source and its condensation product with serine (cystathionine) is converted to cysteine. Cysteine is metabolized to pyruvate in multiple routes. Methionine is an essential amino acid, which animals cannot synthesize. In bacteria and plants, methionine is synthesized from aspartate. S-Adenosylmethionine (SAM), synthesized from methionine and ATP, is a methyl group donor in many important transfer reactions including DNA methylation for regulation of gene expression. SAM may also be used to regenerate methionine in the methionine salvage pathway.

Cysteine biosynthesis, serine => cysteine (module M00021, complete in this genome):
(1) L-Serine <=> O-Acetyl-L-serine. L-Serine + Acetyl-CoA <=> O-Acetyl-L-serine + CoA (R00586, EC 2.3.1.30). Catalysed by serine O-acetyltransferase: CI960_06750, CI960_03300, CI960_21655, CI960_08925.
(2) O-Acetyl-L-serine + Hydrogen sulfide => L-Cysteine. O-Acetyl-L-serine + Hydrogen sulfide <=> L-Cysteine + Acetate (R00897, EC 2.5.1.47). Catalysed by cysteine synthase: cysK (CI960_08565).

Methionine biosynthesis, aspartate => homoserine => methionine (module M00017, partly present):
(1) L-Aspartate => 4-Phospho-L-aspartate. ATP + L-Aspartate <=> ADP + 4-Phospho-L-aspartate (R00480, EC 2.7.2.4). Catalysed by aspartate kinase: CI960_02860, CI960_16535; bifunctional aspartokinase / homoserine dehydrogenase 1: CI960_04720.
(2) 4-Phospho-L-aspartate => L-Aspartate 4-semialdehyde. L-Aspartate 4-semialdehyde + Orthophosphate + NADP+ <=> 4-Phospho-L-aspartate + NADPH + H+ (R02291, EC 1.2.1.11). Catalysed by aspartate-semialdehyde dehydrogenase: CI960_22380.
(3) L-Aspartate 4-semialdehyde <=> L-Homoserine. L-Homoserine + NAD+ <=> L-Aspartate 4-semialdehyde + NADH + H+ (R01773, EC 1.1.1.3). Catalysed by bifunctional aspartokinase / homoserine dehydrogenase 1: CI960_04720. Alternatively: L-Homoserine + NADP+ <=> L-Aspartate 4-semialdehyde + NADPH + H+ (R01775, EC 1.1.1.3). Catalysed by bifunctional aspartokinase / homoserine dehydrogenase 1: CI960_04720.
(4) L-Homoserine <=> O-Succinyl-L-homoserine. Succinyl-CoA + L-Homoserine <=> CoA + O-Succinyl-L-homoserine (R01777, EC 2.3.1.46). Catalysed by homoserine O-succinyltransferase/O-acetyltransferase: CI960_11695.
(5) O-Succinyl-L-homoserine => L-Cystathionine. Reaction R03260. No gene is listed for this step.
(6) From the product of step 3: L-Homoserine => O-Phospho-L-homoserine. Reaction R01771. No gene is listed for this step.
(7) O-Phospho-L-homoserine => L-Cystathionine. Reaction R13363. No gene is listed for this step.
(8) L-Cystathionine => L-Homocysteine. L-Cystathionine + H2O <=> L-Homocysteine + Ammonia + Pyruvate (R01286, EC 4.4.1.13). Catalysed by cysteine-S-conjugate beta-lyase: CI960_16825, CI960_08625.
(9) L-Homocysteine => L-Methionine. 5-Methyltetrahydrofolate + L-Homocysteine <=> Tetrahydrofolate + L-Methionine (R00946, EC 2.1.1.13). Catalysed by 5-methyltetrahydrofolate--homocysteine methyltransferase: CI960_12965.

Methionine degradation (module M00035, partly present):
(1) L-Methionine => S-Adenosyl-L-methionine. Orthophosphate + Diphosphate + S-Adenosyl-L-methionine <=> ATP + L-Methionine + H2O (R00177, EC 2.5.1.6). Catalysed by S-adenosylmethionine synthetase: CI960_18225.
(2) S-Adenosyl-L-methionine => S-Adenosyl-L-homocysteine. S-Adenosyl-L-methionine + DNA cytosine <=> S-Adenosyl-L-homocysteine + 5-Methylcytosine in DNA (R04858, EC 2.1.1.37). Catalysed by DNA (cytosine-5)-methyltransferase 1: CI960_10420, CI960_21175.
(3) S-Adenosyl-L-homocysteine => L-Homocysteine. S-Adenosyl-L-homocysteine + H2O <=> Adenosine + L-Homocysteine (R00192, EC 3.13.2.1). Catalysed by adenosylhomocysteinase: CI960_20110.
(4) L-Serine + L-Homocysteine => L-Cystathionine. Reaction R01290. No gene is listed for this step.

Further reactions:
5'-Methylthioadenosine => S-Methyl-5-thio-D-ribose 1-phosphate. 5'-Methylthioadenosine + Orthophosphate <=> Adenine + S-Methyl-5-thio-D-ribose 1-phosphate (R01402, EC 2.4.2.28). Catalysed by purine-nucleoside/S-methyl-5'-thioadenosine phosphorylase / adenosine deaminase: CI960_14580.
S-Methyl-5-thio-D-ribose 1-phosphate <=> S-Methyl-5-thio-D-ribulose 1-phosphate (R04420, EC 5.3.1.23). Catalysed by methylthioribose-1-phosphate isomerase: mtnA (CI960_17585).
Methanethiol => L-Methionine. O-Acetyl-L-homoserine + Methanethiol <=> L-Methionine + Acetate (R00651, EC 2.5.1.49). Catalysed by O-acetylhomoserine (thiol)-lyase: CI960_18955, CI960_02020.
5'-Methylthioadenosine => 5'-S-Methyl-5'-thioinosine. 5'-Methylthioadenosine + H2O <=> 5'-S-Methyl-5'-thioinosine + Ammonia (R09660, EC 3.5.4.31). Catalysed by 5-methylthioadenosine/S-adenosylhomocysteine deaminase: CI960_09135.
S-Inosyl-L-homocysteine => S-Adenosyl-L-homocysteine. S-Adenosyl-L-homocysteine + H2O <=> S-Inosyl-L-homocysteine + Ammonia (R00193, EC 3.5.4.28). Catalysed by 5-methylthioadenosine/S-adenosylhomocysteine deaminase: CI960_09135.
L-Homoserine => O-Acetyl-L-homoserine. Acetyl-CoA + L-Homoserine <=> CoA + O-Acetyl-L-homoserine (R01776, EC 2.3.1.31). Catalysed by homoserine O-succinyltransferase/O-acetyltransferase: CI960_11695.
O-Acetyl-L-homoserine => L-Homocysteine. O-Acetyl-L-homoserine + Hydrogen sulfide <=> L-Homocysteine + Acetate (R01287, EC 2.5.1.49). Catalysed by O-acetylhomoserine (thiol)-lyase: CI960_18955, CI960_02020.
O-Acetyl-L-homoserine => L-Homocysteine. O-Acetyl-L-homoserine + Thiosulfate + Thioredoxin + H+ <=> L-Homocysteine + Sulfite + Thioredoxin disulfide + Acetate (R02026). Catalysed by O-acetylhomoserine (thiol)-lyase: CI960_18955, CI960_02020.
2-Oxobutanoate <=> (S)-2-Aminobutanoate. (S)-2-Aminobutanoate + 2-Oxoglutarate <=> 2-Oxobutanoate + L-Glutamate (R10991, EC 2.6.1.42). Catalysed by branched-chain amino acid aminotransferase: CI960_05415.
L-Cysteine <=> Pyruvate. L-Cysteine + H2O <=> Hydrogen sulfide + Pyruvate + Ammonia (R00782, EC 4.4.1.13). Catalysed by cysteine-S-conjugate beta-lyase: CI960_16825, CI960_08625.
3-Sulfino-L-alanine <=> L-Alanine + Sulfur dioxide (R00863, EC 4.1.1.12). Catalysed by aspartate 4-decarboxylase: CI960_09080.
3-Sulfino-L-alanine => 3-Sulfinylpyruvate. 3-Sulfino-L-alanine + 2-Oxoglutarate <=> 3-Sulfinylpyruvate + L-Glutamate (R02619, EC 2.6.1.1). Catalysed by aspartate aminotransferase: CI960_00505, CI960_16560.
L-Cysteine <=> Mercaptopyruvate. L-Cysteine + 2-Oxoglutarate <=> Mercaptopyruvate + Glutamate (R00896, EC 2.6.1.1). Catalysed by aspartate aminotransferase: CI960_00505, CI960_16560.
L-Cysteate <=> 3-Sulfopyruvate. L-Cysteate + 2-Oxoglutarate <=> 3-Sulfopyruvate + L-Glutamate (R02433, EC 2.6.1.1). Catalysed by aspartate aminotransferase: CI960_00505, CI960_16560.
L-Cystine => Thiocysteine. L-Cystine + H2O <=> Pyruvate + Ammonia + Thiocysteine (R02408, EC 4.4.1.13). Catalysed by cysteine-S-conjugate beta-lyase: CI960_16825, CI960_08625.
L-Serine => Dehydroalanine. L-Serine <=> Dehydroalanine + H2O (R00590, EC 4.3.1.17). Catalysed by L-serine dehydratase: CI960_10890.
O-Phospho-L-serine <=> 3-Phosphonooxypyruvate. O-Phospho-L-serine + 2-Oxoglutarate <=> 3-Phosphonooxypyruvate + L-Glutamate (R04173, EC 2.6.1.52). Catalysed by phosphoserine aminotransferase: CI960_12480.
3-Phosphonooxypyruvate <=> 3-Phospho-D-glycerate. 3-Phospho-D-glycerate + NAD+ <=> 3-Phosphonooxypyruvate + NADH + H+ (R01513, EC 1.1.1.95). Catalysed by D-3-phosphoglycerate dehydrogenase / 2-oxoglutarate reductase: CI960_12475.
O-Phospho-L-serine => L-Cysteine. O-Phospho-L-serine + Hydrogen sulfide <=> L-Cysteine + Orthophosphate (R07274, EC 2.5.1.47). Catalysed by cysteine synthase: cysK.
L-Methionine S-oxide => L-Methionine. L-Methionine + Thioredoxin disulfide + H2O <=> L-Methionine S-oxide + Thioredoxin (R02025, EC 1.8.4.14). Catalysed by L-methionine (R)-S-oxide reductase: CI960_09645.
(2R)-3-Sulfolactate <=> 3-Sulfopyruvate. (2R)-3-Sulfolactate + NAD+ <=> 3-Sulfopyruvate + NADH + H+ (R07136, EC 1.1.1.37). Catalysed by malate dehydrogenase: CI960_07505, mdh (CI960_13095).

Compounds on the reference map, across all species:
S-Adenosyl-L-methionine; S-Adenosyl-L-homocysteine; Pyruvate; L-Alanine; L-Aspartate; Glutathione; Sulfate; L-Serine; L-Methionine; Sulfite; L-Cysteine; 2-Oxobutanoate; L-Homocysteine; 5'-Methylthioadenosine; 3-Phospho-D-glycerate; L-Homoserine; Hydrogen sulfide; Methanethiol; L-Aspartate 4-semialdehyde; L-Cystine; L-Cysteate; 3-Sulfino-L-alanine; D-Cysteine; Mercaptopyruvate; O-Acetyl-L-serine; O-Phospho-L-serine; O-Acetyl-L-homoserine; O-Phospho-L-homoserine; O-Succinyl-L-homoserine; S-Adenosylmethioninamine; 4-Methylthio-2-oxobutanoic acid; 1-Aminocyclopropane-1-carboxylate; L-Homocystine; Thiocysteine; Dehydroalanine; L-Cystathionine; (S)-2-Aminobutanoate; L-Methionine S-oxide; 4-Phospho-L-aspartate; 5-Methylthio-D-ribose; N-Formylmethionine; 3-Phosphonooxypyruvate; S-Inosyl-L-homocysteine; S-Ribosyl-L-homocysteine; S-Methyl-5-thio-D-ribose 1-phosphate; S-Methyl-5-thio-D-ribulose 1-phosphate; Nicotianamine; Aminoacyl-L-methionine; S-Glutathionyl-L-cysteine; 3-Sulfinylpyruvate; 3-Sulfopyruvate; 3-Mercaptolactate; S-Sulfo-L-cysteine; Ethylene; 3-(Methylthio)propanoate; Sulfur dioxide; 1-Deoxy-D-xylulose 5-phosphate; HSO3-; (S)-3-Sulfolactate; (2R)-3-Sulfolactate; 1,2-Dihydroxy-5-(methylthio)pent-1-en-3-one; 2,3-Diketo-5-methylthiopentyl-1-phosphate; 2-Hydroxy-3-keto-5-methylthiopentenyl-1-phosphate; N-Acyl-L-homoserine lactone; 5'-S-Methyl-5'-thioinosine; gamma-L-Glutamyl-L-2-aminobutyrate; Ophthalmate; S-Methyl-1-thio-D-xylulose 5-phosphate

Modules complete in this genome:
Cysteine biosynthesis, serine => cysteine (M00021)

Related pathways:
Glycolysis / Gluconeogenesis; Alanine, aspartate and glutamate metabolism; Glycine, serine and threonine metabolism; Valine, leucine and isoleucine biosynthesis; Taurine and hypotaurine metabolism; Glutathione metabolism; Pyruvate metabolism; Propanoate metabolism; Pantothenate and CoA biosynthesis; Terpenoid backbone biosynthesis; Sulfur metabolism
